Oxalate degradation in Pandoraea sputorum

Class: Metabolic intermediate degradation. Proteins placed by automatic annotation (unreviewed entries).

Sub-pathway: CO(2) and formate from oxalate
Step 1 of 2: formyl-CoA transferase (EC 2.8.3.16). Genes: frc_11 (SAMEA4530655_03291, A0A239SM16), frc_10 (SAMEA4530655_03289, A0A239SMI5)
  formyl-CoA + oxalate = oxalyl-CoA + formate [RHEA:16545]
